Organism: Chlamydomonas reinhardtii
Source: MapMan bin assignment (PLAZA 5.0)

Genes assigned to this bin (1):
- CHLRE_17g724150v5 (uncharacterized protein)

MapMan bin: Cell cycle organisation > organelle division > mitochondrion and peroxisome division > dynamin-like protein (DRP3)
Identifier: 13.6.2.1
Parent bin: Cell cycle organisation > organelle division > mitochondrion and peroxisome division
